Glutathione metabolism - Roseivivax sp. THAF197b
KEGG pathway rot00480
Organism: Roseivivax sp. THAF197b (Prokaryotes > Bacteria > Alphaproteobacteria > Roseivivax)
Projected from a reference pathway through KEGG orthologs, so not all of it need apply to this organism.
Class: Metabolism > Metabolism of other amino acids

[Reactions]
* 5-Oxoproline => L-Glutamate. ATP + 5-Oxoproline + 2 H2O <=> ADP + Orthophosphate + L-Glutamate (R00251, EC 3.5.2.9). Catalysed by 5-oxoprolinase (ATP-hydrolysing) subunit A: FIV09_11615; 5-oxoprolinase (ATP-hydrolysing) subunit C: kipA (FIV09_10930).
* Glutathione => Cys-Gly + L-Glutamate. Glutathione + H2O <=> Cys-Gly + L-Glutamate (R00494, EC 3.4.19.13). Catalysed by gamma-glutamyltranspeptidase / glutathione hydrolase: ggt (FIV09_02895), ywrD1 (FIV09_06795), acyI (FIV09_15235), ywrD3 (FIV09_16560).
* Glutathione + L-Amino acid => (5-L-Glutamyl)-L-amino acid + Cys-Gly. Glutathione + L-Amino acid <=> Cys-Gly + (5-L-Glutamyl)-L-amino acid (R01262, EC 2.3.2.2). Catalysed by gamma-glutamyltranspeptidase / glutathione hydrolase: ggt, ywrD1, acyI, ywrD3.
* R-S-Glutathione => R-S-Cysteinylglycine + L-Glutamate. R-S-Glutathione + H2O <=> R-S-Cysteinylglycine + L-Glutamate (R03916, EC 2.3.2.2). Catalysed by gamma-glutamyltranspeptidase / glutathione hydrolase: ggt, ywrD1, acyI, ywrD3.
* Glutathione <=> Cys-Gly + 5-Oxoproline (R11861, EC 4.3.2.7). Catalysed by glutathione-specific gamma-glutamylcyclotransferase: FIV09_06990, FIV09_15815.

[Modules complete in this genome]
* Glutathione biosynthesis, glutamate => glutathione (M00118)
